# Acarbose and validamycin biosynthesis - Chryseobacterium bernardetii
KEGG pathway cben00525
Organism: Chryseobacterium bernardetii (Prokaryotes > Bacteria > Bacteroidota > Chryseobacterium)
The steps and any description are KEGG's general ones. This genome's genes are matched to them by orthology.
Class: Metabolism > Biosynthesis of other secondary metabolites

[Reactions]
- D-Glucose 1-phosphate => dTDP-glucose. dTTP + D-Glucose 1-phosphate <=> Diphosphate + dTDP-glucose (R02328, EC 2.7.7.24). Catalysed by glucose-1-phosphate thymidylyltransferase: rfbA (EG339_07335), EG339_08395.
- dTDP-glucose => dTDP-4-oxo-6-deoxy-D-glucose. dTDP-glucose <=> dTDP-4-oxo-6-deoxy-D-glucose + H2O (R06513, EC 4.2.1.46). Catalysed by dTDP-glucose 4,6-dehydratase: rfbB (EG339_07345).
